Fatty acid activation in Acidipropionibacterium thoenii DSM 20276
Subsystem of EMBL GEMs Acidipropionibacterium thoenii DSM 20276, a genome-scale metabolic model of Acidipropionibacterium thoenii DSM 20276. It holds 3 reactions and 3 genes.
The model file names no subsystems; reactions are grouped by the subsystem or pathway that their identifiers have in BiGG, VMH, KEGG or MetaCyc, so a group may be only a fragment of its pathway.

1. Fatty acid  CoA ligase  hexadecanoate, EC 6.2.1.3
   ATP + CoA + Hexadecanoate (n-C16:0) => AMP + Palmitoyl-CoA (n-C16:0CoA) + Diphosphate  (cytosol)
   Genes: WP_027588245.1 or WP_036925395.1 or WP_036925772.1

2. Fatty acid  CoA ligase  hexadecenoate
   ATP + CoA + Hexadecenoate (n-C16:1) => AMP + Hexadecenoyl-CoA (n-C16:1CoA) + Diphosphate  (cytosol)
   Genes: WP_036925395.1

3. Fatty acid  CoA ligase  octadecenoate
   ATP + CoA + Octadecenoate (n-C18:1) => AMP + Octadecenoyl-CoA (n-C18:1CoA) + Diphosphate  (cytosol)
   Genes: WP_036925395.1

Genes: WP_027588245.1, WP_036925395.1, WP_036925772.1